# Cell cycle organisation > DNA replication

Organism: Oryza sativa ssp. indica
Source: MapMan bin assignment (PLAZA 5.0)

Cell cycle organisation > DNA replication > preinitiation (21):
- OsR498G0100221200.01
- OsR498G0100676800.01
- OsR498G0101246700.01
- OsR498G0101778300.01
- OsR498G0102362900.01
- OsR498G0204598600.01
- OsR498G0204891500.01
- OsR498G0204895800.01
- OsR498G0204939200.01
- OsR498G0305346200.01
- OsR498G0307082500.01
- OsR498G0407661200.01
- OsR498G0510105500.01
- OsR498G0511038100.01
- OsR498G0611744100.01
- OsR498G0714798400.01
- OsR498G0815210300.01
- OsR498G1018663000.01
- OsR498G1018955900.01
- OsR498G1120152300.01
- OsR498G1221878200.01

Cell cycle organisation > DNA replication > initiation (10):
OsR498G1119357300.01, OsR498G0100550400.01, OsR498G0917879100.01, OsR498G0509720900.01, OsR498G0715003600.01, OsR498G0511001100.01, OsR498G0815612100.01, OsR498G0611867000.01, OsR498G1220863300.01, OsR498G0510970900.01

Cell cycle organisation > DNA replication > elongation (25):
OsR498G0100370600.01, OsR498G0100564400.01, OsR498G0102408600.01, OsR498G0203906700.01, OsR498G0204380600.01, OsR498G0204857800.01, OsR498G0204866800.01, OsR498G0204967700.01, OsR498G0205046800.01, OsR498G0305164000.01, OsR498G0305451300.01, OsR498G0307189800.01, OsR498G0409099500.01, OsR498G0509588100.01, OsR498G0509792300.01, OsR498G0510638400.01, OsR498G0714075800.01, OsR498G0815255400.01, OsR498G0816265500.01, OsR498G0917811200.01, OsR498G0917969800.01, OsR498G1119535000.01, OsR498G1120391500.01, OsR498G1221039500.01, OsR498G1221199400.01

Cell cycle organisation > DNA replication > maturation (5):
- OsR498G1018951400.01
- OsR498G0408763100.01
- OsR498G0409180500.01
- OsR498G0203047200.01
- OsR498G1119435900.01

Cell cycle organisation > DNA replication > telomere replication (12):
- OsR498G0204818000.01
- OsR498G0204866500.01
- OsR498G0305667700.01
- OsR498G0306010000.01
- OsR498G0611724500.01
- OsR498G0715021700.01
- OsR498G0917296600.01
- OsR498G1018801700.01
- OsR498G1018801900.01
- OsR498G1119464000.01
- OsR498G1120148800.01
- OsR498G1221351800.01

Cell cycle organisation > DNA replication > endoreduplication (2):
OsR498G0916907100.01, OsR498G0305712700.01

Identifier: 13.2
Parent bin: Cell cycle organisation
Child terms with annotated genes: Cell cycle organisation > DNA replication > preinitiation (21); Cell cycle organisation > DNA replication > initiation (10); Cell cycle organisation > DNA replication > elongation (25); Cell cycle organisation > DNA replication > maturation (5); Cell cycle organisation > DNA replication > telomere replication (12); Cell cycle organisation > DNA replication > endoreduplication (2)
